Protein biosynthesis > ribosome biogenesis > large ribosomal subunit (LSU) > LSU proteome > component RPL4
Lupinus albus, MapMan bin assignment (PLAZA 5.0)

Identifier: 17.1.2.1.2
Parent bin: Protein biosynthesis > ribosome biogenesis > large ribosomal subunit (LSU) > LSU proteome

Genes assigned to this bin (5):
Lalb_Chr01g0019061, Lalb_Chr25g0289281, Lalb_Chr21g0314621, Lalb_Chr20g0112921, Lalb_Chr02g0153611
